Pathway: beta-Alanine metabolism - Portunus trituberculatus (swimming crab)
KEGG pathway ptru00410
Organism: Portunus trituberculatus (swimming crab) (Eukaryotes > Animals > other Arthropods > Crustaceans)
Projected from a reference pathway through KEGG orthologs, so not all of it need apply to this organism.
Class: Metabolism > Metabolism of other amino acids

Pyrimidine degradation, uracil => beta-alanine, thymine => 3-aminoisobutanoate (module M00046, complete in this genome)
Step 1: Uracil <=> 5,6-Dihydrouracil. 5,6-Dihydrouracil + NADP+ <=> Uracil + NADPH + H+ (R00978, EC 1.3.1.2). Catalysed by dihydropyrimidine dehydrogenase (NADP+): su(r) (123498405).
Step 2: 5,6-Dihydrouracil <=> 3-Ureidopropionate. 5,6-Dihydrouracil + H2O <=> 3-Ureidopropionate (R02269, EC 3.5.2.2). Catalysed by dihydropyrimidinase: CRMP (123504225).
Step 3: 3-Ureidopropionate <=> beta-Alanine. 3-Ureidopropionate + H2O <=> beta-Alanine + CO2 + Ammonia (R00905, EC 3.5.1.6). Catalysed by beta-ureidopropionase: 123509569.
Step 4: New starting compound: Thymine => (R)-5,6-Dihydrothymine. (R)-5,6-Dihydrothymine + NADP+ <=> Thymine + NADPH + H+ (R01415, EC 1.3.1.2). Catalysed by dihydropyrimidine dehydrogenase (NADP+): su(r).
Step 5: (R)-5,6-Dihydrothymine => (R)-3-Ureidoisobutyrate. (R)-5,6-Dihydrothymine + H2O <=> (R)-3-Ureidoisobutyrate (R03055, EC 3.5.2.2). Catalysed by dihydropyrimidinase: CRMP.
Step 6: (R)-3-Ureidoisobutyrate => (R)-3-Amino-2-methylpropanoate. (R)-3-Ureidoisobutyrate + H2O <=> (R)-3-Amino-2-methylpropanoate + CO2 + Ammonia (R04666, EC 3.5.1.6). Catalysed by beta-ureidopropionase: 123509569.

Malonate semialdehyde pathway, propanoyl-CoA => acetyl-CoA (module M00013, partly present)
Step 1: Propanoyl-CoA <=> Propenoyl-CoA. Electron-transferring flavoprotein + Propanoyl-CoA <=> Reduced electron-transferring flavoprotein + Propenoyl-CoA (R04432, EC 1.3.8.1). Catalysed by butyryl-CoA dehydrogenase: Arc42 (123510565). Alternatively: Propanoyl-CoA + Oxygen <=> Propenoyl-CoA + Hydrogen peroxide (R12356, EC 1.3.3.6). Catalysed by acyl-CoA oxidase: Acox3 (123512075), 123512291, ACOX1 (123513096), 123513167.
Step 2: Propenoyl-CoA <=> 3-Hydroxypropionyl-CoA. 3-Hydroxypropionyl-CoA <=> Propenoyl-CoA + H2O (R03045, EC 4.2.1.17). Catalysed by enoyl-CoA hydratase: Echs1 (123499697).
Step 3: 3-Hydroxypropionyl-CoA <=> 3-Hydroxypropanoate. 3-Hydroxypropanoate + CoA <=> 3-Hydroxypropionyl-CoA + H2O (R03158, EC 3.1.2.4). Catalysed by 3-hydroxyisobutyryl-CoA hydrolase: 123509771, 123520709.
Step 4: 3-Hydroxypropanoate <=> 3-Oxopropanoate. Reaction R01608. No gene is listed for this step.
Step 5: 3-Oxopropanoate => Acetyl-CoA. 3-Oxopropanoate + CoA + NAD+ <=> Acetyl-CoA + CO2 + NADH + H+ (R00705, EC 1.2.1.18, 1.2.1.27). Catalysed by malonate-semialdehyde dehydrogenase (acetylating) / methylmalonate-semialdehyde dehydrogenase: 123506360. Alternatively: 3-Oxopropanoate + CoA + NADP+ <=> Acetyl-CoA + CO2 + NADPH + H+ (R00706, EC 1.2.1.18). Catalysed by malonate-semialdehyde dehydrogenase (acetylating) / methylmalonate-semialdehyde dehydrogenase: 123506360.

Further reactions
beta-Alanine <=> 3-Oxopropanoate. beta-Alanine + 2-Oxoglutarate <=> 3-Oxopropanoate + L-Glutamate (R00908, EC 2.6.1.19). Catalysed by 4-aminobutyrate aminotransferase / (S)-3-amino-2-methylpropionate transaminase: Gabat (123514542).
Carnosine => beta-Alanine + L-Histidine. Carnosine + H2O <=> beta-Alanine + L-Histidine (R01166, EC 3.4.13.18). Catalysed by cytosolic nonspecific dipeptidase: Cndp2 (123516830).
L-Aspartate => beta-Alanine. L-Aspartate <=> beta-Alanine + CO2 (R00489, EC 4.1.1.11, 4.1.1.15). Catalysed by glutamate decarboxylase: Gad1 (123511387); sulfinoalanine decarboxylase / aspartate 1-decarboxylase: 123504069, 123506855, 123506903.
Malonyl-CoA => Acetyl-CoA. Malonyl-CoA <=> Acetyl-CoA + CO2 (R00233, EC 4.1.1.9). Catalysed by malonyl-CoA decarboxylase: 123516872.
3-Aminopropanal => beta-Alanine. 3-Aminopropanal + NAD+ + H2O <=> beta-Alanine + NADH + H+ (R00904, EC 1.2.1.3, 1.2.1.5). Catalysed by aldehyde dehydrogenase (NAD+): Aldh (123502888), 123511224, 123520828; aldehyde dehydrogenase (NAD(P)+): Aldh-III (123510039), 123510385; aldehyde dehydrogenase family 9 member A1: 123515200; aldehyde dehydrogenase family 7 member A1: Aldh7A1 (123520370).
4-Aminobutyraldehyde => 4-Aminobutanoate. 4-Aminobutyraldehyde + NAD+ + H2O <=> 4-Aminobutanoate + NADH + H+ (R02549, EC 1.2.1.3). Catalysed by aldehyde dehydrogenase (NAD+): Aldh, 123511224, 123520828; aldehyde dehydrogenase family 9 member A1: 123515200; aldehyde dehydrogenase family 7 member A1: Aldh7A1.

Compounds on the reference map, across all species
Acetyl-CoA; L-Aspartate; Malonyl-CoA; beta-Alanine; Propanoyl-CoA; Uracil; L-Histidine; 3-Oxopropanoate; Spermidine; 4-Aminobutanoate; Malonate; Carnosine; 5,6-Dihydrouracil; 4-Aminobutyraldehyde; Spermine; Propynoate; Pantothenate; Propenoyl-CoA; 1,3-Diaminopropane; 3-Hydroxypropanoate; N-Acetyl-beta-alanine; beta-Alanyl-N(pi)-methyl-L-histidine; beta-Alanyl-CoA; 3-Ureidopropionate; D-4'-Phosphopantothenate; Quinolinate; beta-Alanyl-L-arginine; beta-Alanyl-L-lysine; 3-Aminopropanal; 3-Hydroxypropionyl-CoA; beta-Nitropropanoate; 3-Aminopropiononitrile

Modules complete in this genome
Pyrimidine degradation, uracil => beta-alanine, thymine => 3-aminoisobutanoate (M00046)

Related pathways
Fatty acid biosynthesis; Pyrimidine metabolism; Alanine, aspartate and glutamate metabolism; Arginine and proline metabolism; Propanoate metabolism; Pantothenate and CoA biosynthesis
